Organism: Halogeometricum limi. Proteins placed by automatic annotation (unreviewed entries).

Other members. Genes: SAMN04488124_1012 (A0A1I6GGL7)

Pathway: protein glycosylation (protein modification) in Halogeometricum limi.
